Organism: Rattus norvegicus (translated from human by orthology)

Regulation collected from pathway and interaction resources:
Myc (Myc proto-oncogene protein) activates [this gene product] [SPIKE; PMID 17093053]
Binding partners, no direction known: A0A8I5ZPP3 [HPRD, SPIKE; PMID 16189514, 17145710]; D3ZIP1 [HPRD, SPIKE; PMID 16189514]; Dtnbp1 [HPRD, SPIKE; PMID 16189514]; Inip [HuRI, IntAct; PMID 32296183]; Mbip [HPRD, SPIKE; PMID 16189514]; Mid2 [HuRI, IntAct; PMID 25416956, 32296183]; Necab2 [HPRD, HuRI, SPIKE; PMID 16189514, 16713569]

Target: Dgcr6
Identifier: A0A8I6AQQ6